# Ascorbate and aldarate metabolism - Fusobacterium periodonticum
KEGG pathway fpei00053
Organism: Fusobacterium periodonticum (Prokaryotes > Bacteria > Fusobacteriota > Fusobacterium)
The steps and any description are KEGG's general ones. This genome's genes are matched to them by orthology.
Class: Metabolism > Carbohydrate metabolism

UDP-GlcA/GalA biosynthesis, UDP-Glc => UDP-GlcA => UDP-GalA (module M00999, complete in this genome)
Step 1: UDP-glucose => UDP-glucuronate. UDP-glucose + H2O + 2 NAD+ <=> UDP-glucuronate + 2 NADH + 2 H+ (R00286, EC 1.1.1.22). Catalysed by UDPglucose 6-dehydrogenase: C4N17_06250.
Step 2: UDP-glucuronate <=> UDP-D-galacturonate (R01385, EC 5.1.3.6). Catalysed by UDP-glucuronate 4-epimerase: C4N17_06245.

Further reactions
* D-Glucuronolactone <=> D-Glucarate. D-Glucuronolactone + NAD+ + 2 H2O <=> D-Glucarate + NADH + H+ (R02957, EC 1.2.1.3). Catalysed by aldehyde dehydrogenase (NAD+): C4N17_12150.
* 2,5-Dioxopentanoate <=> 2-Oxoglutarate. 2,5-Dioxopentanoate + NADP+ + H2O <=> 2-Oxoglutarate + NADPH + H+ (R00264, EC 1.2.1.3). Catalysed by aldehyde dehydrogenase (NAD+): C4N17_12150.

Modules complete in this genome
* UDP-GlcA/GalA biosynthesis, UDP-Glc => UDP-GlcA => UDP-GalA (M00999)
